Purine nucleoside salvage in Thermoanaerobacter pseudethanolicus ATCC 33223

Class: Purine metabolism. Proteins placed by automatic annotation (unreviewed entries).

Member: purine-nucleoside phosphorylase (EC 2.4.2.1). Genes: Teth39_0882 (B0K8S5)
  a purine D-ribonucleoside + phosphate = a purine nucleobase + alpha-D-ribose 1-phosphate [RHEA:19805]
